Citrate cycle (TCA cycle) - Capra hircus (goat)
KEGG pathway chx00020
Organism: Capra hircus (goat) (Eukaryotes > Animals > Mammals > Artiodactyla)
Derived from the reference map by orthology, which does not show that the pathway is active here.
Class: Metabolism > Carbohydrate metabolism

The citrate cycle (TCA cycle, Krebs cycle) is an important aerobic pathway for the final steps of the oxidation of carbohydrates and fatty acids. The cycle starts with acetyl-CoA, the activated form of acetate, derived from glycolysis and pyruvate oxidation for carbohydrates and from beta oxidation of fatty acids. The two-carbon acetyl group in acetyl-CoA is transferred to the four-carbon compound of oxaloacetate to form the six-carbon compound of citrate. In a series of reactions two carbons in citrate are oxidized to CO2 and the reaction pathway supplies NADH for use in the oxidative phosphorylation and other metabolic processes. The pathway also supplies important precursor metabolites including 2-oxoglutarate. At the end of the cycle the remaining four-carbon part is transformed back to oxaloacetate. According to the genome sequence data, many organisms seem to lack genes for the full cycle, but contain genes for specific segments.

## Citrate cycle (TCA cycle, Krebs cycle) (module M00009, complete in this genome)
1. Acetyl-CoA + Oxaloacetate <=> Citrate. Citrate + CoA <=> Acetyl-CoA + H2O + Oxaloacetate (R00351, EC 2.3.3.1). Catalysed by citrate synthase: CS (102168803).
2. Citrate <=> Isocitrate. Citrate <=> cis-Aconitate + H2O (R01325, EC 4.2.1.3). Catalysed by aconitate hydratase: ACO1 (102184057), ACO2 (102190495). Then: Isocitrate <=> cis-Aconitate + H2O (R01900, EC 4.2.1.3). Catalysed by aconitate hydratase: ACO1, ACO2. Alternatively: Citrate <=> Isocitrate (R01324, EC 4.2.1.3). Catalysed by aconitate hydratase: ACO1, ACO2.
3. Isocitrate => 2-Oxoglutarate. Isocitrate + NADP+ <=> Oxalosuccinate + NADPH + H+ (R01899, EC 1.1.1.42). Catalysed by isocitrate dehydrogenase: IDH2 (102168943), IDH1 (102190002). Then: Oxalosuccinate <=> 2-Oxoglutarate + CO2 (R00268, EC 1.1.1.42). Catalysed by isocitrate dehydrogenase: IDH2, IDH1. Alternatively: Isocitrate + NADP+ <=> 2-Oxoglutarate + CO2 + NADPH + H+ (R00267, EC 1.1.1.42). Catalysed by isocitrate dehydrogenase: IDH2, IDH1. Alternatively: Isocitrate + NAD+ <=> 2-Oxoglutarate + CO2 + NADH + H+ (R00709, EC 1.1.1.41). Catalysed by isocitrate dehydrogenase (NAD+): IDH3B (102172823), IDH3G (102181480), IDH3A (102181902).
4. 2-Oxoglutarate + Enzyme N6-(lipoyl)lysine => [Dihydrolipoyllysine-residue succinyltransferase] S-succinyldihydrolipoyllysine. 2-Oxoglutarate + Thiamin diphosphate <=> 3-Carboxy-1-hydroxypropyl-ThPP + CO2 (R00621, EC 1.2.4.2). Catalysed by 2-oxoglutarate dehydrogenase E1 component: OGDHL (102182852), OGDH (102183291). Then: 3-Carboxy-1-hydroxypropyl-ThPP + Enzyme N6-(lipoyl)lysine <=> [Dihydrolipoyllysine-residue succinyltransferase] S-succinyldihydrolipoyllysine + Thiamin diphosphate (R03316, EC 1.2.4.2). Catalysed by 2-oxoglutarate dehydrogenase E1 component: OGDHL, OGDH. Alternatively: 2-Oxoglutarate + Enzyme N6-(lipoyl)lysine <=> [Dihydrolipoyllysine-residue succinyltransferase] S-succinyldihydrolipoyllysine + CO2 (R01700, EC 1.2.4.2). Catalysed by 2-oxoglutarate dehydrogenase E1 component: OGDHL, OGDH.
5. [Dihydrolipoyllysine-residue succinyltransferase] S-succinyldihydrolipoyllysine <=> Succinyl-CoA + Enzyme N6-(dihydrolipoyl)lysine. Succinyl-CoA + Enzyme N6-(dihydrolipoyl)lysine <=> CoA + [Dihydrolipoyllysine-residue succinyltransferase] S-succinyldihydrolipoyllysine (R02570, EC 2.3.1.61). Catalysed by 2-oxoglutarate dehydrogenase E2 component (dihydrolipoamide succinyltransferase): DLST (102168734).
6. Enzyme N6-(dihydrolipoyl)lysine <=> Enzyme N6-(lipoyl)lysine. Enzyme N6-(dihydrolipoyl)lysine + NAD+ <=> Enzyme N6-(lipoyl)lysine + NADH + H+ (R07618, EC 1.8.1.4). Catalysed by dihydrolipoyl dehydrogenase: DLD (102176387).
7. Succinyl-CoA <=> Succinate. GTP + Succinate + CoA <=> GDP + Orthophosphate + Succinyl-CoA (R00432, EC 6.2.1.4). Catalysed by succinyl-CoA synthetase alpha subunit: SUCLG1 (102173475); succinyl-CoA synthetase beta subunit: SUCLA2 (102182885), SUCLG2 (102190648). Alternatively: ITP + Succinate + CoA <=> IDP + Orthophosphate + Succinyl-CoA (R00727, EC 6.2.1.4). Catalysed by succinyl-CoA synthetase alpha subunit: SUCLG1; succinyl-CoA synthetase beta subunit: SUCLA2, SUCLG2.
8. Succinate <=> Fumarate. Quinone + Succinate <=> Hydroquinone + Fumarate (R02164, EC 1.3.5.1). Catalysed by succinate dehydrogenase (ubiquinone) flavoprotein subunit: SDHA (102183107); succinate dehydrogenase (ubiquinone) iron-sulfur subunit: SDHB (102183195); succinate dehydrogenase (ubiquinone) cytochrome b560 subunit: SDHC (102189176); succinate dehydrogenase (ubiquinone) membrane anchor subunit: SDHD (100860881).
9. Fumarate <=> (S)-Malate. (S)-Malate <=> Fumarate + H2O (R01082, EC 4.2.1.2). Catalysed by fumarate hydratase, class II: FH (102188964).
10. (S)-Malate <=> Oxaloacetate. (S)-Malate + NAD+ <=> Oxaloacetate + NADH + H+ (R00342, EC 1.1.1.37). Catalysed by malate dehydrogenase: MDH1 (102176699); malate dehydrogenase: MDH2 (102174799).

## Pyruvate oxidation, pyruvate => acetyl-CoA (module M00307, complete in this genome)
1. Pyruvate + Thiamin diphosphate => 2-(alpha-Hydroxyethyl)thiamine diphosphate. Pyruvate + Thiamin diphosphate <=> 2-(alpha-Hydroxyethyl)thiamine diphosphate + CO2 (R00014, EC 1.2.4.1). Catalysed by pyruvate dehydrogenase E1 component subunit alpha: PDHA1 (102168710), PDHA2 (102187468); pyruvate dehydrogenase E1 component subunit beta: PDHB (102184953).
2. 2-(alpha-Hydroxyethyl)thiamine diphosphate + Enzyme N6-(lipoyl)lysine <=> [Dihydrolipoyllysine-residue acetyltransferase] S-acetyldihydrolipoyllysine + Thiamin diphosphate (R03270, EC 1.2.4.1). Catalysed by pyruvate dehydrogenase E1 component subunit alpha: PDHA1, PDHA2; pyruvate dehydrogenase E1 component subunit beta: PDHB.
3. [Dihydrolipoyllysine-residue acetyltransferase] S-acetyldihydrolipoyllysine <=> Acetyl-CoA + Enzyme N6-(dihydrolipoyl)lysine. Acetyl-CoA + Enzyme N6-(dihydrolipoyl)lysine <=> CoA + [Dihydrolipoyllysine-residue acetyltransferase] S-acetyldihydrolipoyllysine (R02569, EC 2.3.1.12). Catalysed by pyruvate dehydrogenase E2 component (dihydrolipoyllysine-residue acetyltransferase): DLAT (102176249).
Alternative to steps 1-3: Pyruvate => Acetyl-CoA. Pyruvate + CoA + NAD+ <=> Acetyl-CoA + CO2 + NADH + H+ (R00209, EC 1.2.1.104). Catalysed by pyruvate dehydrogenase E1 component subunit alpha: PDHA1, PDHA2; pyruvate dehydrogenase E1 component subunit beta: PDHB; dihydrolipoyl dehydrogenase: DLD; pyruvate dehydrogenase E2 component (dihydrolipoyllysine-residue acetyltransferase): DLAT.
4. Enzyme N6-(dihydrolipoyl)lysine <=> Enzyme N6-(lipoyl)lysine. Reaction R07618 (DLD), as in step 6 of module M00009.

## Further reactions
Acetyl-CoA + Oxaloacetate <=> Citrate. ATP + Citrate + CoA <=> ADP + Orthophosphate + Acetyl-CoA + Oxaloacetate (R00352, EC 2.3.3.8). Catalysed by ATP citrate (pro-S)-lyase: ACLY (102181894).
Oxaloacetate => Phosphoenolpyruvate. GTP + Oxaloacetate <=> GDP + Phosphoenolpyruvate + CO2 (R00431, EC 4.1.1.32). Catalysed by phosphoenolpyruvate carboxykinase (GTP): PCK1 (102168742), PCK2 (102179952).
Oxaloacetate => Phosphoenolpyruvate. ITP + Oxaloacetate <=> IDP + Phosphoenolpyruvate + CO2 (R00726, EC 4.1.1.32). Catalysed by phosphoenolpyruvate carboxykinase (GTP): PCK1, PCK2.
Pyruvate => Oxaloacetate. ATP + Pyruvate + HCO3- <=> ADP + Orthophosphate + Oxaloacetate (R00344, EC 6.4.1.1). Catalysed by pyruvate carboxylase: PC (102179922).

## Compounds on the reference map, across all species
Pyruvate; Acetyl-CoA; 2-Oxoglutarate; Oxaloacetate; Succinate; Thiamin diphosphate; Phosphoenolpyruvate; Succinyl-CoA; Fumarate; (S)-Malate; Citrate; Isocitrate; cis-Aconitate; 2-(alpha-Hydroxyethyl)thiamine diphosphate; Oxalosuccinate; 3-Carboxy-1-hydroxypropyl-ThPP; Enzyme N6-(lipoyl)lysine; Enzyme N6-(dihydrolipoyl)lysine; [Dihydrolipoyllysine-residue succinyltransferase] S-succinyldihydrolipoyllysine; [Dihydrolipoyllysine-residue acetyltransferase] S-acetyldihydrolipoyllysine

## Modules complete in this genome
Citrate cycle, first carbon oxidation, oxaloacetate => 2-oxoglutarate (M00010)
Citrate cycle, second carbon oxidation, 2-oxoglutarate => oxaloacetate (M00011)
Gluconeogenesis, oxaloacetate => fructose-6P (M00003)
Citrate cycle (TCA cycle, Krebs cycle) (M00009)
Pyruvate oxidation, pyruvate => acetyl-CoA (M00307)

## Related pathways
Glycolysis / Gluconeogenesis; Ascorbate and aldarate metabolism; Fatty acid biosynthesis; Fatty acid elongation; Fatty acid degradation; Oxidative phosphorylation; Arginine biosynthesis; Alanine, aspartate and glutamate metabolism; Valine, leucine and isoleucine degradation; Tyrosine metabolism; D-Amino acid metabolism; Glyoxylate and dicarboxylate metabolism

## References
Nishizuka Y (ed). [Metabolic Maps] (In Japanese) Tokyo Kagaku Dojin (1980)
Nishizuka Y et al. [Cellular Functions and Metabolic Maps] (In Japanese) Tokyo Kagaku Dojin (1997)
Michal G. Biochemical Pathways Wiley (1999)
